tRNA modification in Thiomonas intermedia ATCC 15466

Genome GCF_002028405.1 (Betaproteobacteria); 35 of 67 orthologous groups present.

- DusA, tRNA-dihydrouridine synthase (COG0042; EC 1.3.1.91): BVH73_RS02465 (WP_079415785.1, 343 aa), BVH73_RS09955 (WP_154048537.1, 336 aa)
  (1) 5,6-dihydrouridine(20) in tRNA + NADP(+) = uridine(20) in tRNA + NADPH + H(+). (2) 5,6-dihydrouridine(20) in tRNA + NAD(+) = uridine(20) in tRNA + NADH + H(+)
- MiaA, tRNA A37 N6-isopentenylltransferase MiaA (COG0324; EC 2.5.1.75): BVH73_RS00285 (WP_079415056.1, 315 aa)
  adenosine(37) in tRNA + dimethylallyl diphosphate = N(6)-dimethylallyladenosine(37) in tRNA + diphosphate
- MiaB, tRNA A37 methylthiotransferase MiaB (COG0621; EC 2.8.4.3): BVH73_RS05940 (WP_079420382.1, 446 aa), BVH73_RS14550 (WP_079419858.1, 466 aa)
  N(6)-dimethylallyladenosine(37) in tRNA + (sulfur carrier)-SH + AH2 + 2 S-adenosyl-L-methionine = 2-methylsulfanyl-N(6)-dimethylallyladenosine(37) in tRNA + (sulfur carrier)-H + 5'-deoxyadenosine + L-methionine + A + S-adenosyl-L-homocysteine + 2 H(+)
- TsaB, tRNA A37 threonylcarbamoyladenosine modification protein TsaB (COG1214): BVH73_RS05460 (WP_079416796.1, 275 aa)
- TsaC, tRNA A37 threonylcarbamoyladenosine synthetase subunit TsaC/SUA5/YrdC (COG0009; EC 2.7.7.87): BVH73_RS04015 (WP_079416300.1, 336 aa), BVH73_RS14640 (WP_079419893.1, 211 aa)
  L-threonine + hydrogencarbonate + ATP = L-threonylcarbamoyladenylate + diphosphate + H2O
- TsaD, tRNA A37 threonylcarbamoyltransferase TsaD (COG0533; EC 2.3.1.234): BVH73_RS11935 (WP_079418956.1, 342 aa)
  L-threonylcarbamoyladenylate + adenosine(37) in tRNA = N(6)-L-threonylcarbamoyladenosine(37) in tRNA + AMP + H(+)
- TsaE, tRNA A37 threonylcarbamoyladenosine biosynthesis protein TsaE (COG0802): BVH73_RS01140 (WP_079415357.1, 174 aa)
- TcdA, tRNA A37 threonylcarbamoyladenosine dehydratase (COG1179): BVH73_RS10995 (WP_079418628.1, 272 aa)
- TrmB, tRNA G46 N7-methylase TrmB (COG0220; EC 2.1.1.33): BVH73_RS12730 (WP_079419217.1, 236 aa)
  guanosine(46) in tRNA + S-adenosyl-L-methionine = N(7)-methylguanosine(46) in tRNA + S-adenosyl-L-homocysteine
- TrmD, tRNA G37 N-methylase TrmD (COG0336; EC 2.1.1.228): BVH73_RS13200 (WP_079419367.1, 255 aa)
  guanosine(37) in tRNA + S-adenosyl-L-methionine = N(1)-methylguanosine(37) in tRNA + S-adenosyl-L-homocysteine + H(+)
- MnmA, tRNA U34 2-thiouridine synthase MnmA/TrmU, contains the PP-loop ATPase domain (COG0482; EC 2.8.1.13): BVH73_RS03830 (WP_079416236.1, 366 aa)
  S-sulfanyl-L-cysteinyl-[protein] + uridine(34) in tRNA + AH2 + ATP = 2-thiouridine(34) in tRNA + L-cysteinyl-[protein] + A + AMP + diphosphate + H(+)
- MnmC, tRNA U34 5-methylaminomethyl-2-thiouridine-forming methyltransferase MnmC (COG4121; EC 2.1.1.61): BVH73_RS10835 (WP_079418574.1, 663 aa)
  5-aminomethyl-2-thiouridine(34) in tRNA + S-adenosyl-L-methionine = 5-methylaminomethyl-2-thiouridine(34) in tRNA + S-adenosyl-L-homocysteine + H(+)
- MnmE, tRNA U34 5-carboxymethylaminomethyl modifying GTPase MnmE/TrmE (COG0486): BVH73_RS08235 (WP_079417723.1, 472 aa)
- MnmG, tRNA U34 5-carboxymethylaminomethyl modifying enzyme MnmG/GidA (COG0445): BVH73_RS08135 (WP_079417690.1, 644 aa)
- PcnB, tRNA nucleotidyltransferase/poly(A) polymerase (COG0617; EC 2.7.7.72): BVH73_RS10875 (WP_079420544.1, 422 aa), BVH73_RS13230 (WP_079419375.1, 478 aa)
  a tRNA precursor + 2 CTP + ATP = a tRNA with a 3' CCA end + 3 diphosphate
- QueA, S-adenosylmethionine:tRNA-ribosyltransferase-isomerase (queuine synthetase) (COG0809; EC 2.4.99.17): BVH73_RS06080 (WP_079417025.1, 415 aa)
  7-aminomethyl-7-carbaguanosine(34) in tRNA + S-adenosyl-L-methionine = epoxyqueuosine(34) in tRNA + adenine + L-methionine + 2 H(+)
- QueC, 7-cyano-7-deazaguanine synthase (queuosine biosynthesis) (COG0603; EC 6.3.4.20): BVH73_RS11005 (WP_281250813.1, 237 aa)
  7-carboxy-7-carbaguanine + NH4(+) + 2 ATP = 7-cyano-7-carbaguanine + 2 AMP + 2 diphosphate + 2 H(+)
- QueFC, NADPH-dependent 7-cyano-7-deazaguanine reductase QueF, C-terminal domain (COG0780; EC 1.7.1.13): BVH73_RS01390 (WP_079415446.1, 139 aa)
  7-aminomethyl-7-carbaguanine + 2 NADP(+) = 7-cyano-7-carbaguanine + 2 NADPH + 3 H(+)
- QueG, Epoxyqueuosine reductase QueG (queuosine biosynthesis) (COG1600; EC 1.17.99.6): BVH73_RS01135 (WP_079415355.1, 375 aa)
  epoxyqueuosine(34) in tRNA + AH2 = queuosine(34) in tRNA + A + H2O
- SelU, tRNA 2-selenouridine synthase SelU, contains rhodanese domain (COG2603; EC 2.5.1.-): BVH73_RS02460 (WP_079415783.1, 373 aa)
- SpoU, tRNA G18 (ribose-2'-O)-methylase SpoU (COG0566; EC 2.1.1.34): BVH73_RS02360 (WP_079415746.1, 258 aa), BVH73_RS02445 (WP_079415777.1, 242 aa)
  guanosine(18) in tRNA + S-adenosyl-L-methionine = 2'-O-methylguanosine(18) in tRNA + S-adenosyl-L-homocysteine + H(+)
- TadA, tRNA(Arg) A34 adenosine deaminase TadA (COG0590; EC 3.5.4.33): BVH73_RS13500 (WP_079419467.1, 192 aa)
  adenosine(34) in tRNA + H2O + H(+) = inosine(34) in tRNA + NH4(+)
- RluF, tRNA(Tyr)-35 pseudouridylate synthase RluF (COG1187): BVH73_RS03485 (WP_079416117.1, 300 aa), BVH73_RS13390 (WP_079419429.1, 555 aa)
- Tgt, Queuine/archaeosine tRNA-ribosyltransferase (COG0343; EC 2.4.2.29): BVH73_RS06050 (WP_079420390.1, 379 aa)
  7-aminomethyl-7-carbaguanine + guanosine(34) in tRNA = 7-aminomethyl-7-carbaguanosine(34) in tRNA + guanine
- TilS, tRNA(Ile)-lysidine synthase TilS/MesJ or tRNA-C32 2-thiocytidine synthase TtcA (COG0037; EC 6.3.4.19;EC 2.8.1.-): BVH73_RS03170 (WP_079416019.1, 326 aa), BVH73_RS06785 (WP_154048444.1, 304 aa)
  cytidine(34) in tRNA(Ile2) + L-lysine + ATP = lysidine(34) in tRNA(Ile2) + AMP + diphosphate + H(+)
- Trm4, tRNA-C34 or C48 C5-methylase Trm4/Trm9 (COG0144; EC:2.1.1.229;EC 2.1.1.-): BVH73_RS07110 (WP_245800449.1, 457 aa), BVH73_RS11220 (WP_079418705.1, 437 aa)
  5-(carboxymethyl)uridine(34) in tRNA + S-adenosyl-L-methionine = 5-(2-methoxy-2-oxoethyl)uridine(34) in tRNA + S-adenosyl-L-homocysteine
- Trm7, tRNA-C32/G34 (ribose-2'-O)-methylase Trm7 (COG0293; EC 2.1.1.205): BVH73_RS13660 (WP_079419525.1, 216 aa)
  cytidine(32)/guanosine(34) in tRNA + 2 S-adenosyl-L-methionine = 2'-O-methylcytidine(32)/2'-O-methylguanosine(34) in tRNA + 2 S-adenosyl-L-homocysteine + 2 H(+)
- TrmA, tRNA/tmRNA/rRNA uracil-C5-methylase, TrmA/RlmC/RlmD family (COG2265; EC 2.1.1.35;EC 2.1.1.189;EC 2.1.1.190): BVH73_RS03265 (WP_079416050.1, 471 aa)
  uridine(54) in tRNA + S-adenosyl-L-methionine = 5-methyluridine(54) in tRNA + S-adenosyl-L-homocysteine + H(+); uridine(747) in 23S rRNA + S-adenosyl-L-methionine = 5-methyluridine(747) in 23S rRNA + S-adenosyl-L-homocysteine + H(+); uridine(1939) in 23S rRNA + S-adenosyl-L-methionine = 5-methyluridine(1939) in 23S rRNA + S-adenosyl-L-homocysteine + H(+)
- TrmJ, tRNA-C32,U32 (ribose-2'-O)-methylase TrmJ or a related methyltransferase (COG0565; EC 2.1.1.200): BVH73_RS12870 (WP_079419261.1, 260 aa)
  (1) cytidine(32) in tRNA + S-adenosyl-L-methionine = 2'-O-methylcytidine(32) in tRNA + S-adenosyl-L-homocysteine + H(+). (2) uridine(32) in tRNA + S-adenosyl-L-methionine = 2'-O-methyluridine(32) in tRNA + S-adenosyl-L-homocysteine + H(+)
- CmoM, tRNA-U34 5-carboxymethoxyuridine methylase CmoM (COG2227; EC:2.1.1.-): BVH73_RS00165 (WP_079415024.1, 237 aa), BVH73_RS05175 (WP_218919049.1, 308 aa)
- TapT, tRNA-U47 aminocarboxypropyltransferase TapT (COG1187; EC:2.5.1.25): BVH73_RS03485 (WP_079416117.1, 300 aa), BVH73_RS13390 (WP_079419429.1, 555 aa)
  a uridine in tRNA + S-adenosyl-L-methionine = a 3-[(3S)-3-amino-3-carboxypropyl]uridine in tRNA + S-methyl-5'-thioadenosine + H(+)
- TrmL, tRNA(Leu) C34 or U34 (ribose-2'-O)-methylase TrmL, contains SPOUT domain (COG0219; EC 2.1.1.207): BVH73_RS10480 (WP_079418454.1, 156 aa)
  (1) cytidine(34) in tRNA + S-adenosyl-L-methionine = 2'-O-methylcytidine(34) in tRNA + S-adenosyl-L-homocysteine + H(+). (2) 5-carboxymethylaminomethyluridine(34) in tRNA(Leu) + S-adenosyl-L-methionine = 5-carboxymethylaminomethyl-2'-O-methyluridine(34) in tRNA(Leu) + S-adenosyl-L-homocysteine + H(+)
- Trm14, tRNA-G6 N2-methylase Trm14 (COG0116; EC 2.1.1.256): BVH73_RS05210 (WP_079416710.1, 431 aa)
  guanosine(6) in tRNA + S-adenosyl-L-methionine = N(2)-methylguanosine(6) in tRNA + S-adenosyl-L-homocysteine + H(+)
- TruA, tRNA-U38,U39,U40 pseudouridine synthase TruA (COG0101; EC 5.4.99.12): BVH73_RS11680 (WP_079420565.1, 257 aa)
  uridine(38/39/40) in tRNA = pseudouridine(38/39/40) in tRNA
- TruB, tRNA-U55 pseudouridine synthase TruB (COG0130; EC 5.4.99.25): BVH73_RS14435 (WP_079419809.1, 342 aa)
  uridine(55) in tRNA = pseudouridine(55) in tRNA
Not found in this genome: MiaE (COG4445), Bud32 (COG3642), Pcc1 (COG2892), Trm11 (COG1041), QueD (COG0720), QueE (COG0602), CCA1 (COG1746), Cgi121 (COG1617), Gcd14 (COG2519), Pus10 (COG1258), SEN2 (COG1676), Tan1 (COG1818), Thg1 (COG4021), TiaS (COG1571), TmcA (COG1444), TmcAL (COG1323), Trl1 (COG5324), Trm5 (COG2520), TrmFO (COG1206), Dcm (COG0270), CmoB (COG0500), TrmK (COG2384), TrmN6 (COG4123), TrmO (COG1720), TrmR (COG4122), TrmY (COG1901), Trm1 (COG1867), Trm10 (COG2419), TruD (COG0585), Tyw1 (COG0731), Tyw3 (COG1590),  (COG2117)
